# Terpenoid backbone biosynthesis - Bacillus safensis
KEGG pathway bsaf00900
Organism: Bacillus safensis (Prokaryotes > Bacteria > Bacilli > Bacillus)
Derived from the reference map by orthology, which does not show that the pathway is active here.
Class: Metabolism > Metabolism of terpenoids and polyketides

[C5 isoprenoid biosynthesis, non-mevalonate pathway (module M00096, complete in this genome)]
1. D-Glyceraldehyde 3-phosphate + Pyruvate <=> 1-Deoxy-D-xylulose 5-phosphate. Pyruvate + D-Glyceraldehyde 3-phosphate <=> 1-Deoxy-D-xylulose 5-phosphate + CO2 (R05636, EC 2.2.1.7). Catalysed by 1-deoxy-D-xylulose-5-phosphate synthase: BSL056_11985.
2. 1-Deoxy-D-xylulose 5-phosphate => 2-C-Methyl-D-erythritol 4-phosphate. 2-C-Methyl-D-erythritol 4-phosphate + NADP+ <=> 1-Deoxy-D-xylulose 5-phosphate + NADPH + H+ (R05688, EC 1.1.1.267). Catalysed by 1-deoxy-D-xylulose-5-phosphate reductoisomerase: BSL056_08065.
3. 2-C-Methyl-D-erythritol 4-phosphate => 4-(Cytidine 5'-diphospho)-2-C-methyl-D-erythritol. 2-C-Methyl-D-erythritol 4-phosphate + CTP <=> 4-(Cytidine 5'-diphospho)-2-C-methyl-D-erythritol + Diphosphate (R05633, EC 2.7.7.60). Catalysed by 2-C-methyl-D-erythritol 4-phosphate cytidylyltransferase: BSL056_00610.
4. 4-(Cytidine 5'-diphospho)-2-C-methyl-D-erythritol => 2-Phospho-4-(cytidine 5'-diphospho)-2-C-methyl-D-erythritol. 4-(Cytidine 5'-diphospho)-2-C-methyl-D-erythritol + ATP <=> 2-Phospho-4-(cytidine 5'-diphospho)-2-C-methyl-D-erythritol + ADP (R05634, EC 2.7.1.148). Catalysed by 4-diphosphocytidyl-2-C-methyl-D-erythritol kinase: BSL056_00305.
5. 2-Phospho-4-(cytidine 5'-diphospho)-2-C-methyl-D-erythritol => 2-C-Methyl-D-erythritol 2,4-cyclodiphosphate. 2-Phospho-4-(cytidine 5'-diphospho)-2-C-methyl-D-erythritol <=> 2-C-Methyl-D-erythritol 2,4-cyclodiphosphate + CMP (R05637, EC 4.6.1.12). Catalysed by 2-C-methyl-D-erythritol 2,4-cyclodiphosphate synthase: BSL056_00615.
6. 2-C-Methyl-D-erythritol 2,4-cyclodiphosphate => 1-Hydroxy-2-methyl-2-butenyl 4-diphosphate. 2-C-Methyl-D-erythritol 2,4-cyclodiphosphate + 2 Reduced ferredoxin <=> 1-Hydroxy-2-methyl-2-butenyl 4-diphosphate + H2O + 2 Oxidized ferredoxin (R08689, EC 1.17.7.1). Catalysed by (E)-4-hydroxy-3-methylbut-2-enyl-diphosphate synthase: BSL056_12375. Alternatively: 1-Hydroxy-2-methyl-2-butenyl 4-diphosphate + H2O + Oxidized flavodoxin <=> 2-C-Methyl-D-erythritol 2,4-cyclodiphosphate + Reduced flavodoxin (R10859, EC 1.17.7.3). Catalysed by (E)-4-hydroxy-3-methylbut-2-enyl-diphosphate synthase: BSL056_12375.
7. 1-Hydroxy-2-methyl-2-butenyl 4-diphosphate => Isopentenyl diphosphate. 1-Hydroxy-2-methyl-2-butenyl 4-diphosphate + 2 Reduced ferredoxin + 2 H+ <=> Isopentenyl diphosphate + 2 Oxidized ferredoxin + H2O (R05884, EC 1.17.7.4). Catalysed by 4-hydroxy-3-methylbut-2-en-1-yl diphosphate reductase: BSL056_12435.
8. Isopentenyl diphosphate <=> Dimethylallyl diphosphate (R01123, EC 5.3.3.2). Catalysed by isopentenyl-diphosphate Delta-isomerase: BSL056_11295.

[C10-C20 isoprenoid biosynthesis, bacteria (module M00364, complete in this genome)]
1. Dimethylallyl diphosphate + Isopentenyl diphosphate => Geranyl diphosphate. Dimethylallyl diphosphate + Isopentenyl diphosphate <=> Diphosphate + Geranyl diphosphate (R01658, EC 2.5.1.1). Catalysed by geranylgeranyl diphosphate synthase, type II: BSL056_11990.
2. Geranyl diphosphate + Isopentenyl diphosphate => trans,trans-Farnesyl diphosphate. Geranyl diphosphate + Isopentenyl diphosphate <=> Diphosphate + trans,trans-Farnesyl diphosphate (R02003, EC 2.5.1.10). Catalysed by geranylgeranyl diphosphate synthase, type II: BSL056_11990.
3. trans,trans-Farnesyl diphosphate + Isopentenyl diphosphate => Geranylgeranyl diphosphate. trans,trans-Farnesyl diphosphate + Isopentenyl diphosphate <=> Diphosphate + Geranylgeranyl diphosphate (R02061, EC 2.5.1.29). Catalysed by geranylgeranyl diphosphate synthase, type II: BSL056_11990.

[Further reactions]
  Acetyl-CoA <=> Acetoacetyl-CoA. 2 Acetyl-CoA <=> CoA + Acetoacetyl-CoA (R00238, EC 2.3.1.9). Catalysed by acetyl-CoA C-acetyltransferase: BSL056_13040.
  1-Hydroxy-2-methyl-2-butenyl 4-diphosphate => Dimethylallyl diphosphate. Dimethylallyl diphosphate + 2 Oxidized ferredoxin + H2O <=> 1-Hydroxy-2-methyl-2-butenyl 4-diphosphate + 2 Reduced ferredoxin + 2 H+ (R08210, EC 1.17.7.4). Catalysed by 4-hydroxy-3-methylbut-2-en-1-yl diphosphate reductase: BSL056_12435.
  trans,trans-Farnesyl diphosphate => di-trans,poly-cis-Undecaprenyl diphosphate. trans,trans-Farnesyl diphosphate + 8 Isopentenyl diphosphate <=> di-trans,poly-cis-Undecaprenyl diphosphate + 8 Diphosphate (R06447, EC 2.5.1.31). Catalysed by undecaprenyl diphosphate synthase: BSL056_08055.
  trans,trans-Farnesyl diphosphate => all-trans-Heptaprenyl diphosphate. trans,trans-Farnesyl diphosphate + 4 Isopentenyl diphosphate <=> all-trans-Heptaprenyl diphosphate + 4 Diphosphate (R09247, EC 2.5.1.30). Catalysed by heptaprenyl diphosphate synthase component 1: BSL056_11220; heptaprenyl diphosphate synthase component 2: BSL056_11210.

[Modules complete in this genome]
  C10-C20 isoprenoid biosynthesis, bacteria (M00364)
  C5 isoprenoid biosynthesis, non-mevalonate pathway (M00096)
